# Fatty acid biosynthesis - Neisseria elongata
KEGG pathway nel00061
Organism: Neisseria elongata (Prokaryotes > Bacteria > Betaproteobacteria > Neisseria)
Projected from a reference pathway through KEGG orthologs, so not all of it need apply to this organism.
Class: Metabolism > Lipid metabolism

Fatty acid biosynthesis, elongation (module M00083, complete in this genome):
Step 1: Acetyl-[acyl-carrier protein] + Malonyl-[acyl-carrier protein] => Acetoacetyl-[acp]. Acetyl-[acyl-carrier protein] + Malonyl-[acyl-carrier protein] <=> Acetoacetyl-[acp] + CO2 + Acyl-carrier protein (R04355, EC 2.3.1.179, 2.3.1.41). Catalysed by 3-oxoacyl-[acyl-carrier-protein] synthase I: NELON_03315, NELON_03805; 3-oxoacyl-[acyl-carrier-protein] synthase II: NELON_03295, NELON_01670.
Step 2: Acetoacetyl-[acp] <=> (3R)-3-Hydroxybutanoyl-[acyl-carrier protein]. (3R)-3-Hydroxybutanoyl-[acyl-carrier protein] + NADP+ <=> Acetoacetyl-[acp] + NADPH + H+ (R04533, EC 1.1.1.100). Catalysed by 3-oxoacyl-[acyl-carrier protein] reductase: fabG (NELON_03300), fabG (NELON_04685).
Step 3: (3R)-3-Hydroxybutanoyl-[acyl-carrier protein] <=> But-2-enoyl-[acyl-carrier protein]. (3R)-3-Hydroxybutanoyl-[acyl-carrier protein] <=> But-2-enoyl-[acyl-carrier protein] + H2O (R04428, EC 4.2.1.59). Catalysed by 3-hydroxyacyl-[acyl-carrier protein] dehydratase / trans-2-decenoyl-[acyl-carrier protein] isomerase: NELON_03810; 3-hydroxyacyl-[acyl-carrier-protein] dehydratase: NELON_09615.
Step 4: But-2-enoyl-[acyl-carrier protein] <=> Butyryl-[acp]. Butyryl-[acp] + NAD+ <=> But-2-enoyl-[acyl-carrier protein] + NADH + H+ (R04429, EC 1.3.1.9). Catalysed by enoyl-[acyl-carrier protein] reductase I: NELON_10485. Alternatively: Butyryl-[acp] + NADP+ <=> But-2-enoyl-[acyl-carrier protein] + NADPH + H+ (R04430, EC 1.3.1.10). Catalysed by enoyl-[acyl-carrier protein] reductase I: NELON_10485.
Step 5: Butyryl-[acp] + Malonyl-[acyl-carrier protein] => 3-Oxohexanoyl-[acp]. Butyryl-[acp] + Malonyl-[acyl-carrier protein] <=> 3-Oxohexanoyl-[acp] + CO2 + Acyl-carrier protein (R04952, EC 2.3.1.179, 2.3.1.41). Catalysed by 3-oxoacyl-[acyl-carrier-protein] synthase I: NELON_03315, NELON_03805; 3-oxoacyl-[acyl-carrier-protein] synthase II: NELON_03295, NELON_01670.
Step 6: 3-Oxohexanoyl-[acp] <=> (3R)-3-Hydroxyhexanoyl-[acyl-carrier protein]. (3R)-3-Hydroxyhexanoyl-[acyl-carrier protein] + NADP+ <=> 3-Oxohexanoyl-[acp] + NADPH + H+ (R04953, EC 1.1.1.100). Catalysed by 3-oxoacyl-[acyl-carrier protein] reductase: fabG.
Step 7: (3R)-3-Hydroxyhexanoyl-[acyl-carrier protein] <=> trans-Hex-2-enoyl-[acp]. (3R)-3-Hydroxyhexanoyl-[acyl-carrier protein] <=> trans-Hex-2-enoyl-[acp] + H2O (R04954, EC 4.2.1.59). Catalysed by 3-hydroxyacyl-[acyl-carrier protein] dehydratase / trans-2-decenoyl-[acyl-carrier protein] isomerase: NELON_03810; 3-hydroxyacyl-[acyl-carrier-protein] dehydratase: NELON_09615.
Step 8: trans-Hex-2-enoyl-[acp] <=> Hexanoyl-[acp]. Hexanoyl-[acp] + NAD+ <=> trans-Hex-2-enoyl-[acp] + NADH + H+ (R04955, EC 1.3.1.9). Catalysed by enoyl-[acyl-carrier protein] reductase I: NELON_10485. Alternatively: Hexanoyl-[acp] + NADP+ <=> trans-Hex-2-enoyl-[acp] + NADPH + H+ (R04956, EC 1.3.1.10). Catalysed by enoyl-[acyl-carrier protein] reductase I: NELON_10485.
Step 9: Hexanoyl-[acp] + Malonyl-[acyl-carrier protein] => 3-Oxooctanoyl-[acp]. Hexanoyl-[acp] + Malonyl-[acyl-carrier protein] <=> 3-Oxooctanoyl-[acp] + CO2 + Acyl-carrier protein (R04957, EC 2.3.1.179, 2.3.1.41). Catalysed by 3-oxoacyl-[acyl-carrier-protein] synthase I: NELON_03315, NELON_03805; 3-oxoacyl-[acyl-carrier-protein] synthase II: NELON_03295, NELON_01670.
Step 10: 3-Oxooctanoyl-[acp] <=> (3R)-3-Hydroxyoctanoyl-[acyl-carrier protein]. (3R)-3-Hydroxyoctanoyl-[acyl-carrier protein] + NADP+ <=> 3-Oxooctanoyl-[acp] + NADPH + H+ (R04536, EC 1.1.1.100). Catalysed by 3-oxoacyl-[acyl-carrier protein] reductase: fabG.
Step 11: (3R)-3-Hydroxyoctanoyl-[acyl-carrier protein] <=> trans-Oct-2-enoyl-[acp]. (3R)-3-Hydroxyoctanoyl-[acyl-carrier protein] <=> trans-Oct-2-enoyl-[acp] + H2O (R04537, EC 4.2.1.59). Catalysed by 3-hydroxyacyl-[acyl-carrier protein] dehydratase / trans-2-decenoyl-[acyl-carrier protein] isomerase: NELON_03810; 3-hydroxyacyl-[acyl-carrier-protein] dehydratase: NELON_09615.
Step 12: trans-Oct-2-enoyl-[acp] <=> Octanoyl-[acp]. Octanoyl-[acp] + NAD+ <=> trans-Oct-2-enoyl-[acp] + NADH + H+ (R04958, EC 1.3.1.9). Catalysed by enoyl-[acyl-carrier protein] reductase I: NELON_10485. Alternatively: Octanoyl-[acp] + NADP+ <=> trans-Oct-2-enoyl-[acp] + NADPH + H+ (R04959, EC 1.3.1.10). Catalysed by enoyl-[acyl-carrier protein] reductase I: NELON_10485.
Step 13: Octanoyl-[acp] + Malonyl-[acyl-carrier protein] => 3-Oxodecanoyl-[acp]. Octanoyl-[acp] + Malonyl-[acyl-carrier protein] <=> 3-Oxodecanoyl-[acp] + CO2 + Acyl-carrier protein (R04960, EC 2.3.1.179, 2.3.1.41). Catalysed by 3-oxoacyl-[acyl-carrier-protein] synthase I: NELON_03315, NELON_03805; 3-oxoacyl-[acyl-carrier-protein] synthase II: NELON_03295, NELON_01670.
Step 14: 3-Oxodecanoyl-[acp] <=> (3R)-3-Hydroxydecanoyl-[acyl-carrier protein]. (3R)-3-Hydroxydecanoyl-[acyl-carrier protein] + NADP+ <=> 3-Oxodecanoyl-[acp] + NADPH (R04534, EC 1.1.1.100). Catalysed by 3-oxoacyl-[acyl-carrier protein] reductase: fabG.
Step 15: (3R)-3-Hydroxydecanoyl-[acyl-carrier protein] <=> trans-Dec-2-enoyl-[acp]. (3R)-3-Hydroxydecanoyl-[acyl-carrier protein] <=> trans-Dec-2-enoyl-[acp] + H2O (R04535, EC 4.2.1.59). Catalysed by 3-hydroxyacyl-[acyl-carrier protein] dehydratase / trans-2-decenoyl-[acyl-carrier protein] isomerase: NELON_03810; 3-hydroxyacyl-[acyl-carrier-protein] dehydratase: NELON_09615.
Step 16: trans-Dec-2-enoyl-[acp] <=> Decanoyl-[acp]. Decanoyl-[acp] + NAD+ <=> trans-Dec-2-enoyl-[acp] + NADH + H+ (R04961, EC 1.3.1.9). Catalysed by enoyl-[acyl-carrier protein] reductase I: NELON_10485. Alternatively: Decanoyl-[acp] + NADP+ <=> trans-Dec-2-enoyl-[acp] + NADPH + H+ (R04962, EC 1.3.1.10). Catalysed by enoyl-[acyl-carrier protein] reductase I: NELON_10485.
Step 17: Decanoyl-[acp] + Malonyl-[acyl-carrier protein] => 3-Oxododecanoyl-[acp]. Decanoyl-[acp] + Malonyl-[acyl-carrier protein] <=> 3-Oxododecanoyl-[acp] + CO2 + Acyl-carrier protein (R04963, EC 2.3.1.179, 2.3.1.41). Catalysed by 3-oxoacyl-[acyl-carrier-protein] synthase I: NELON_03315, NELON_03805; 3-oxoacyl-[acyl-carrier-protein] synthase II: NELON_03295, NELON_01670.
Step 18: 3-Oxododecanoyl-[acp] <=> (3R)-3-Hydroxydodecanoyl-[acyl-carrier protein]. (3R)-3-Hydroxydodecanoyl-[acyl-carrier protein] + NADP+ <=> 3-Oxododecanoyl-[acp] + NADPH + H+ (R04964, EC 1.1.1.100). Catalysed by 3-oxoacyl-[acyl-carrier protein] reductase: fabG.
Step 19: (3R)-3-Hydroxydodecanoyl-[acyl-carrier protein] <=> trans-Dodec-2-enoyl-[acp]. (3R)-3-Hydroxydodecanoyl-[acyl-carrier protein] <=> trans-Dodec-2-enoyl-[acp] + H2O (R04965, EC 4.2.1.59). Catalysed by 3-hydroxyacyl-[acyl-carrier protein] dehydratase / trans-2-decenoyl-[acyl-carrier protein] isomerase: NELON_03810; 3-hydroxyacyl-[acyl-carrier-protein] dehydratase: NELON_09615.
Step 20: trans-Dodec-2-enoyl-[acp] <=> Dodecanoyl-[acyl-carrier protein]. Dodecanoyl-[acyl-carrier protein] + NAD+ <=> trans-Dodec-2-enoyl-[acp] + NADH + H+ (R04724, EC 1.3.1.9). Catalysed by enoyl-[acyl-carrier protein] reductase I: NELON_10485. Alternatively: Dodecanoyl-[acyl-carrier protein] + NADP+ <=> trans-Dodec-2-enoyl-[acp] + NADPH + H+ (R04725, EC 1.3.1.10). Catalysed by enoyl-[acyl-carrier protein] reductase I: NELON_10485.
Step 21: Dodecanoyl-[acyl-carrier protein] + Malonyl-[acyl-carrier protein] => 3-Oxotetradecanoyl-[acp]. Dodecanoyl-[acyl-carrier protein] + Malonyl-[acyl-carrier protein] <=> 3-Oxotetradecanoyl-[acp] + CO2 + Acyl-carrier protein (R04726, EC 2.3.1.179, 2.3.1.41). Catalysed by 3-oxoacyl-[acyl-carrier-protein] synthase I: NELON_03315, NELON_03805; 3-oxoacyl-[acyl-carrier-protein] synthase II: NELON_03295, NELON_01670.
Step 22: 3-Oxotetradecanoyl-[acp] <=> (3R)-3-Hydroxytetradecanoyl-[acyl-carrier protein]. (3R)-3-Hydroxytetradecanoyl-[acyl-carrier protein] + NADP+ <=> 3-Oxotetradecanoyl-[acp] + NADPH + H+ (R04566, EC 1.1.1.100). Catalysed by 3-oxoacyl-[acyl-carrier protein] reductase: fabG.
Step 23: (3R)-3-Hydroxytetradecanoyl-[acyl-carrier protein] <=> trans-Tetradec-2-enoyl-[acp]. (3R)-3-Hydroxytetradecanoyl-[acyl-carrier protein] <=> trans-Tetradec-2-enoyl-[acp] + H2O (R04568, EC 4.2.1.59). Catalysed by 3-hydroxyacyl-[acyl-carrier protein] dehydratase / trans-2-decenoyl-[acyl-carrier protein] isomerase: NELON_03810; 3-hydroxyacyl-[acyl-carrier-protein] dehydratase: NELON_09615.
Step 24: trans-Tetradec-2-enoyl-[acp] <=> Tetradecanoyl-[acp]. Tetradecanoyl-[acp] + NAD+ <=> trans-Tetradec-2-enoyl-[acp] + NADH + H+ (R04966, EC 1.3.1.9). Catalysed by enoyl-[acyl-carrier protein] reductase I: NELON_10485. Alternatively: Tetradecanoyl-[acp] + NADP+ <=> trans-Tetradec-2-enoyl-[acp] + NADPH + H+ (R04967, EC 1.3.1.10). Catalysed by enoyl-[acyl-carrier protein] reductase I: NELON_10485.
Step 25: Tetradecanoyl-[acp] + Malonyl-[acyl-carrier protein] => 3-Oxohexadecanoyl-[acp]. Tetradecanoyl-[acp] + Malonyl-[acyl-carrier protein] <=> 3-Oxohexadecanoyl-[acp] + CO2 + Acyl-carrier protein (R04968, EC 2.3.1.179, 2.3.1.41). Catalysed by 3-oxoacyl-[acyl-carrier-protein] synthase I: NELON_03315, NELON_03805; 3-oxoacyl-[acyl-carrier-protein] synthase II: NELON_03295, NELON_01670.
Step 26: 3-Oxohexadecanoyl-[acp] <=> (3R)-3-Hydroxypalmitoyl-[acyl-carrier protein]. (3R)-3-Hydroxypalmitoyl-[acyl-carrier protein] + NADP+ <=> 3-Oxohexadecanoyl-[acp] + NADPH + H+ (R04543, EC 1.1.1.100). Catalysed by 3-oxoacyl-[acyl-carrier protein] reductase: fabG.
Step 27: (3R)-3-Hydroxypalmitoyl-[acyl-carrier protein] <=> trans-Hexadec-2-enoyl-[acp]. (3R)-3-Hydroxypalmitoyl-[acyl-carrier protein] <=> trans-Hexadec-2-enoyl-[acp] + H2O (R04544, EC 4.2.1.59). Catalysed by 3-hydroxyacyl-[acyl-carrier protein] dehydratase / trans-2-decenoyl-[acyl-carrier protein] isomerase: NELON_03810; 3-hydroxyacyl-[acyl-carrier-protein] dehydratase: NELON_09615.
Step 28: trans-Hexadec-2-enoyl-[acp] <=> Hexadecanoyl-[acp]. Hexadecanoyl-[acp] + NAD+ <=> trans-Hexadec-2-enoyl-[acp] + NADH + H+ (R04969, EC 1.3.1.9). Catalysed by enoyl-[acyl-carrier protein] reductase I: NELON_10485. Alternatively: Hexadecanoyl-[acp] + NADP+ <=> trans-Hexadec-2-enoyl-[acp] + NADPH + H+ (R04970, EC 1.3.1.10). Catalysed by enoyl-[acyl-carrier protein] reductase I: NELON_10485.

Fatty acid biosynthesis, initiation (module M00082, complete in this genome):
Step 1: Acetyl-CoA <=> Malonyl-CoA. ATP + Acetyl-CoA + HCO3- <=> ADP + Orthophosphate + Malonyl-CoA (R00742, EC 6.4.1.2). Catalysed by acetyl-CoA carboxylase, biotin carboxylase subunit: NELON_09975; acetyl-CoA carboxylase carboxyl transferase subunit alpha: NELON_10675; acetyl-CoA carboxylase carboxyl transferase subunit beta: NELON_06760; acetyl-CoA carboxylase biotin carboxyl carrier protein: NELON_09965.
Step 2: Malonyl-CoA => Malonyl-[acyl-carrier protein]. Malonyl-CoA + Acyl-carrier protein <=> CoA + Malonyl-[acyl-carrier protein] (R01626, EC 2.3.1.39). Catalysed by [acyl-carrier-protein] S-malonyltransferase: NELON_02630.
Step 3: From the substrate of step 1: Acetyl-CoA => Acetyl-[acyl-carrier protein]. Reaction R01624. No gene is listed for this step.
Step 4: Acetyl-[acyl-carrier protein] + Malonyl-[acyl-carrier protein] => Acetoacetyl-[acp]. Reaction R04355 (NELON_03315, NELON_03805, NELON_03295, NELON_01670), as in step 1 of module M00083.
Alternative to steps 3-4: Acetyl-CoA + Malonyl-[acyl-carrier protein] => Acetoacetyl-[acp]. Acetyl-CoA + Malonyl-[acyl-carrier protein] <=> Acetoacetyl-[acp] + CoA + CO2 (R10707, EC 2.3.1.180). Catalysed by 3-oxoacyl-[acyl-carrier-protein] synthase III: NELON_02615.

Further reactions:
Hexadecanoic acid => Palmitoyl-CoA. ATP + Hexadecanoic acid + CoA <=> AMP + Palmitoyl-CoA + Diphosphate (R01280, EC 6.2.1.3). Catalysed by long-chain-fatty-acid---CoA ligase: NELON_06050.
Acyl-[acyl-carrier protein] + Malonyl-[acyl-carrier protein] => 3-Oxoacyl-[acyl-carrier protein]. Acyl-[acyl-carrier protein] + Malonyl-[acyl-carrier protein] <=> 3-Oxoacyl-[acyl-carrier protein] + CO2 + Acyl-carrier protein (R02768, EC 2.3.1.179, 2.3.1.41). Catalysed by 3-oxoacyl-[acyl-carrier-protein] synthase I: NELON_03315, NELON_03805; 3-oxoacyl-[acyl-carrier-protein] synthase II: NELON_03295, NELON_01670.
3-Oxoacyl-[acyl-carrier protein] <=> (3R)-3-Hydroxyacyl-[acyl-carrier protein]. (3R)-3-Hydroxyacyl-[acyl-carrier protein] + NADP+ <=> 3-Oxoacyl-[acyl-carrier protein] + NADPH + H+ (R02767, EC 1.1.1.100). Catalysed by 3-oxoacyl-[acyl-carrier protein] reductase: fabG.
(3R)-3-Hydroxyacyl-[acyl-carrier protein] <=> trans-2,3-Dehydroacyl-[acyl-carrier protein]. (3R)-3-Hydroxyacyl-[acyl-carrier protein] <=> trans-2,3-Dehydroacyl-[acyl-carrier protein] + H2O (R10208, EC 4.2.1.59). Catalysed by 3-hydroxyacyl-[acyl-carrier protein] dehydratase / trans-2-decenoyl-[acyl-carrier protein] isomerase: NELON_03810; 3-hydroxyacyl-[acyl-carrier-protein] dehydratase: NELON_09615.
trans-2,3-Dehydroacyl-[acyl-carrier protein] <=> Acyl-[acyl-carrier protein]. Acyl-[acyl-carrier protein] + NAD+ <=> trans-2,3-Dehydroacyl-[acyl-carrier protein] + NADH + H+ (R01403, EC 1.3.1.9). Catalysed by enoyl-[acyl-carrier protein] reductase I: NELON_10485.
trans-2,3-Dehydroacyl-[acyl-carrier protein] <=> Acyl-[acyl-carrier protein]. Acyl-[acyl-carrier protein] + NADP+ <=> trans-2,3-Dehydroacyl-[acyl-carrier protein] + NADPH + H+ (R01404, EC 1.3.1.10). Catalysed by enoyl-[acyl-carrier protein] reductase I: NELON_10485.
Hexadecanoyl-[acp] + Malonyl-[acyl-carrier protein] => 3-Oxostearoyl-[acp]. Hexadecanoyl-[acp] + Malonyl-[acyl-carrier protein] <=> 3-Oxostearoyl-[acp] + Acyl-carrier protein + CO2 (R07762, EC 2.3.1.179, 2.3.1.41). Catalysed by 3-oxoacyl-[acyl-carrier-protein] synthase I: NELON_03315, NELON_03805; 3-oxoacyl-[acyl-carrier-protein] synthase II: NELON_03295, NELON_01670.
3-Oxostearoyl-[acp] <=> (3R)-3-Hydroxyoctadecanoyl-[acyl-carrier protein]. 3-Oxostearoyl-[acp] + NADPH + H+ <=> (3R)-3-Hydroxyoctadecanoyl-[acyl-carrier protein] + NADP+ (R07763, EC 1.1.1.100). Catalysed by 3-oxoacyl-[acyl-carrier protein] reductase: fabG.
(3R)-3-Hydroxyoctadecanoyl-[acyl-carrier protein] <=> (2E)-Octadecenoyl-[acp]. (3R)-3-Hydroxyoctadecanoyl-[acyl-carrier protein] <=> (2E)-Octadecenoyl-[acp] + H2O (R07764, EC 2.3.1.-, 4.2.1.-). Catalysed by 3-hydroxyacyl-[acyl-carrier-protein] dehydratase: NELON_09615.
(2E)-Octadecenoyl-[acp] <=> Octadecanoyl-[acyl-carrier protein]. (2E)-Octadecenoyl-[acp] + NADH + H+ <=> Octadecanoyl-[acyl-carrier protein] + NAD+ (R07765, EC 1.3.1.9). Catalysed by enoyl-[acyl-carrier protein] reductase I: NELON_10485.
trans-Dec-2-enoyl-[acp] <=> cis-Dec-3-enoyl-[acp] (R07639, EC 5.3.3.14). Catalysed by 3-hydroxyacyl-[acyl-carrier protein] dehydratase / trans-2-decenoyl-[acyl-carrier protein] isomerase: NELON_03810.
Long-chain fatty acid => Long-chain acyl-CoA. ATP + Long-chain fatty acid + CoA <=> AMP + Diphosphate + Long-chain acyl-CoA (R00390, EC 6.2.1.3). Catalysed by long-chain-fatty-acid---CoA ligase: NELON_06050.

Other genes on the map:
NELON_01665: acyl carrier protein [K02078]
NELON_09375: acyl carrier protein [K02078]
NELON_09380: acyl carrier protein [K02078]

Modules complete in this genome:
beta-Oxidation, acyl-CoA synthesis (M00086)
Fatty acid biosynthesis, initiation (M00082)
Fatty acid biosynthesis, elongation (M00083)
